One subsystem of Aeromonas_bestiarum_S25_bc25_testmultiplegenomes (TheMEMOLab/SalmonMicrobialGenomeAtlas_SMGA), a genome-scale metabolic model of Aeromonas bestiarum: 13 reactions and 9 genes.
The model file names no subsystems; reactions are grouped by the subsystem or pathway that their identifiers have in BiGG, VMH, KEGG or MetaCyc, so a group may be only a fragment of its pathway.

1. Pantoate NADP plus 2 oxidoreductase, EC 1.1.1.169
   NADP+ + pant_R ⇌ H+ + NADPH + 2-Dehydropantoate  (cytosol)
   Genes: Aeromonas_bestiarum_S25_bc25__testmultiplegenomes.RAST.CDS.3706

2. 5 10 Methylenetetrahydrofolate 3 methyl 2 oxobutanoate hydroxymethyltransferase, EC 2.1.2.11
   H2O + 5,10-Methylenetetrahydrofolate + 3-Methyl-2-oxobutanoate ⇌ 5,6,7,8-Tetrahydrofolate + 2-Dehydropantoate  (cytosol)
   Genes: Aeromonas_bestiarum_S25_bc25__testmultiplegenomes.RAST.CDS.4064

3. ATP pantothenate 4 phosphotransferase, EC 2.7.1.33, 2.7.1.34
   ATP + Pantetheine → H+ + ADP + Pantetheine 4'-phosphate  (cytosol)
   Genes: Aeromonas_bestiarum_S25_bc25__testmultiplegenomes.RAST.CDS.419

4. ATP pantetheine 4 phosphate adenylyltransferase, EC 2.7.7.3
   ATP + Pantetheine 4'-phosphate → Diphosphate + Dephospho-CoA  (cytosol)
   Genes: Aeromonas_bestiarum_S25_bc25__testmultiplegenomes.RAST.CDS.39

5. ATP dephospho CoA 3 phosphotransferase, EC 2.7.1.24
   ATP + Dephospho-CoA → H+ + ADP + CoA  (cytosol)
   Genes: Aeromonas_bestiarum_S25_bc25__testmultiplegenomes.RAST.CDS.624

6. 2 3 Dihydroxy 3 methylbutanoate NADP plus oxidoreductase isomerizing, EC 1.1.1.86
   H+ + NADPH + alac_S ⇌ NADP+ + (R)-2,3-Dihydroxy-3-methylbutanoate  (cytosol)
   Genes: Aeromonas_bestiarum_S25_bc25__testmultiplegenomes.RAST.CDS.53

7. 2 3 Dihydroxy 3 methylbutanoate hydro lyase, EC 4.2.1.9
   (R)-2,3-Dihydroxy-3-methylbutanoate → H2O + 3-Methyl-2-oxobutanoate  (cytosol)
   Genes: Aeromonas_bestiarum_S25_bc25__testmultiplegenomes.RAST.CDS.274

8. ATP pantothenate 4 phosphotransferase, EC 2.7.1.33
   ATP + pnto_R → H+ + ADP + D-4'-Phosphopantothenate  (cytosol)
   Genes: Aeromonas_bestiarum_S25_bc25__testmultiplegenomes.RAST.CDS.419

9. 4 Phosphopantothenate L cysteine ligase, EC 6.3.2.5
   CTP + L-Cysteine + D-4'-Phosphopantothenate → 2 H+ + Diphosphate + CMP + N-((R)-4-Phosphopantothenoyl)-L-cysteine  (cytosol)
   Genes: Aeromonas_bestiarum_S25_bc25__testmultiplegenomes.RAST.CDS.46

10. N R 4 Phosphopantothenoyl L cysteine carboxy lyase, EC 4.1.1.36
   H+ + N-((R)-4-Phosphopantothenoyl)-L-cysteine → CO2 + Pantetheine 4'-phosphate  (cytosol)
   Genes: Aeromonas_bestiarum_S25_bc25__testmultiplegenomes.RAST.CDS.46

11. 4 Phosphopantothenate L cysteine ligase, EC 6.3.2.5, 6.3.2.51
   ATP + L-Cysteine + D-4'-Phosphopantothenate → 2 H+ + Diphosphate + AMP + N-((R)-4-Phosphopantothenoyl)-L-cysteine  (cytosol)
   Genes: Aeromonas_bestiarum_S25_bc25__testmultiplegenomes.RAST.CDS.46

12. Acyl carrier protein 4 pantetheine phosphohydrolase, EC 3.1.4.14
   H2O + ACP → 2 H+ + Pantetheine 4'-phosphate + Apoprotein  (cytosol)
   Genes: Aeromonas_bestiarum_S25_bc25__testmultiplegenomes.RAST.CDS.1818

13. CoA apo acyl carrier protein pantetheinephosphotransferase, EC 2.7.8.-, 2.7.8.7
   CoA + Apoprotein → Adenosine 3',5'-bisphosphate + ACP  (cytosol)
   Genes: unknown gene

Subsystem: Pantothenate and CoA biosynthesis